Phytohormone action > salicylic acid
Solanum tuberosum, MapMan bin assignment (PLAZA 5.0)

Identifier: 11.8
Parent bin: Phytohormone action
Child terms with annotated genes: Phytohormone action > salicylic acid > biosynthesis (1); Phytohormone action > salicylic acid > perception and signal transduction (2); Phytohormone action > salicylic acid > conjugation and degradation (1); Phytohormone action > salicylic acid > transport (3)

Phytohormone action > salicylic acid > biosynthesis (1):
- LOC102589572 (isochorismate synthase, chloroplastic-like)

Phytohormone action > salicylic acid > perception and signal transduction (2):
- LOC102590218 (regulatory protein NPR3)
- LOC102601928 (regulatory protein NPR3-like)

Phytohormone action > salicylic acid > conjugation and degradation (1):
- LOC102606101 (UDP-glycosyltransferase 74F2)

Phytohormone action > salicylic acid > transport (3):
- LOC102582150 (protein DETOXIFICATION 46, chloroplastic)
- LOC102606365 (protein DETOXIFICATION 46, chloroplastic)
- PGSC0003DMG401003112
